# Tyrosine metabolism - Luidia clathrata (European starfish)
KEGG pathway arun00350
Organism: Luidia clathrata (European starfish) (Eukaryotes > Animals > other Deuterostomes > Echinoderms)
Derived from the reference map by orthology, which does not show that the pathway is active here.
Class: Metabolism > Amino acid metabolism

Tyrosine degradation, tyrosine => homogentisate (module M00044, complete in this genome):
(1) L-Tyrosine <=> 3-(4-Hydroxyphenyl)pyruvate. L-Tyrosine + 2-Oxoglutarate <=> 3-(4-Hydroxyphenyl)pyruvate + L-Glutamate (R00734, EC 2.6.1.1, 2.6.1.5). Catalysed by tyrosine aminotransferase: 117288759; aspartate aminotransferase, cytoplasmic: 117294972; aspartate aminotransferase, mitochondrial: 117289564.
(2) 3-(4-Hydroxyphenyl)pyruvate => Homogentisate. 3-(4-Hydroxyphenyl)pyruvate + Oxygen <=> Homogentisate + CO2 (R02521, EC 1.13.11.27). Catalysed by 4-hydroxyphenylpyruvate dioxygenase: 117290676.
(3) Homogentisate => 4-Maleylacetoacetate. Homogentisate + Oxygen <=> 4-Maleylacetoacetate (R02519, EC 1.13.11.5). Catalysed by homogentisate 1,2-dioxygenase: 117296552.
(4) 4-Maleylacetoacetate <=> 4-Fumarylacetoacetate (R03181, EC 5.2.1.2). Catalysed by maleylacetoacetate isomerase: 117292953.
(5) 4-Fumarylacetoacetate => Acetoacetate + Fumarate. Acetoacetate + Fumarate <=> 4-Fumarylacetoacetate + H2O (R01364, EC 3.7.1.2). Catalysed by fumarylacetoacetase: 117288043, 117288308.

Catecholamine biosynthesis, tyrosine => dopamine => noradrenaline => adrenaline (module M00042, partly present):
(1) L-Tyrosine => 3,4-Dihydroxy-L-phenylalanine. Tetrahydrobiopterin + L-Tyrosine + Oxygen <=> 3,4-Dihydroxy-L-phenylalanine + Dihydrobiopterin + H2O (R01815, EC 1.14.16.2). Catalysed by tyrosine 3-monooxygenase: 117291845.
(2) 3,4-Dihydroxy-L-phenylalanine => Dopamine. 3,4-Dihydroxy-L-phenylalanine <=> Dopamine + CO2 (R02080, EC 4.1.1.28). Catalysed by aromatic-L-amino-acid/L-tryptophan decarboxylase: 117290426, 117290891, 117302638.
(3) Dopamine => L-Noradrenaline. Dopamine + 2 Ascorbate + Oxygen <=> L-Noradrenaline + 2 Monodehydroascorbate + H2O (R02535, EC 1.14.17.1). Catalysed by dopamine beta-monooxygenase: 117303158.
(4) L-Noradrenaline => L-Adrenaline. Reaction R02533. No gene is listed for this step.

Further reactions:
  3,4-Dihydroxyphenylacetaldehyde => 3,4-Dihydroxyphenylacetate. 3,4-Dihydroxyphenylacetaldehyde + NAD+ + H2O <=> 3,4-Dihydroxyphenylacetate + NADH + H+ (R03300, EC 1.2.1.5). Catalysed by aldehyde dehydrogenase (NAD(P)+): 117299256.
  3,4-Dihydroxyphenylacetate => Homovanillate. S-Adenosyl-L-methionine + 3,4-Dihydroxyphenylacetate <=> S-Adenosyl-L-homocysteine + Homovanillate (R03304, EC 2.1.1.6). Catalysed by catechol O-methyltransferase: 117293073, 117293648.
  3,4-Dihydroxyphenylacetaldehyde => 3,4-Dihydroxyphenylacetate. 3,4-Dihydroxyphenylacetaldehyde + NADP+ + H2O <=> 3,4-Dihydroxyphenylacetate + NADPH + H+ (R03302, EC 1.2.1.5). Catalysed by aldehyde dehydrogenase (NAD(P)+): 117299256.
  L-Tyrosine => Tyramine. L-Tyrosine <=> Tyramine + CO2 (R00736, EC 4.1.1.28). Catalysed by aromatic-L-amino-acid/L-tryptophan decarboxylase: 117290426, 117290891, 117302638.
  Tyramine => 4-Hydroxyphenylacetaldehyde. Tyramine + H2O + Oxygen <=> 4-Hydroxyphenylacetaldehyde + Ammonia + Hydrogen peroxide (R02382, EC 1.4.3.4). Catalysed by monoamine oxidase: 117289023, 117292672, 117298441, 117299418, 117302871, 117302882.
  4-Hydroxyphenylacetaldehyde <=> 4-Hydroxyphenylacetate. 4-Hydroxyphenylacetaldehyde + NAD+ + H2O <=> 4-Hydroxyphenylacetate + NADH + H+ (R02695, EC 1.2.1.5). Catalysed by aldehyde dehydrogenase (NAD(P)+): 117299256.
  3-Fumarylpyruvate => Pyruvate + Fumarate. 3-Fumarylpyruvate + H2O <=> Fumarate + Pyruvate (R01085, EC 3.7.1.5). Catalysed by acylpyruvate hydrolase: 117294359, 117304573.
  4-Hydroxyphenylacetaldehyde <=> 4-Hydroxyphenylacetate. 4-Hydroxyphenylacetaldehyde + NADP+ + H2O <=> 4-Hydroxyphenylacetate + NADPH + H+ (R02697, EC 1.2.1.5). Catalysed by aldehyde dehydrogenase (NAD(P)+): 117299256.
  3-(4-Hydroxyphenyl)pyruvate <=> 2-Hydroxy-3-(4-hydroxyphenyl)propenoate (R03342, EC 5.3.2.1). Catalysed by phenylpyruvate tautomerase: 117290113, 117290254, 117290882, 117301599.
  Dopamine => 3,4-Dihydroxyphenylacetaldehyde. Dopamine + H2O + Oxygen <=> 3,4-Dihydroxyphenylacetaldehyde + Ammonia + Hydrogen peroxide (R04300, EC 1.4.3.4). Catalysed by monoamine oxidase: 117289023, 117292672, 117298441, 117299418, 117302871, 117302882.
  Dopamine => 3-Methoxytyramine. S-Adenosyl-L-methionine + Dopamine <=> S-Adenosyl-L-homocysteine + 3-Methoxytyramine (R04301, EC 2.1.1.6). Catalysed by catechol O-methyltransferase: 117293073, 117293648.
  3-Methoxytyramine => 3-Methoxy-4-hydroxyphenylacetaldehyde. 3-Methoxytyramine + H2O + Oxygen <=> 3-Methoxy-4-hydroxyphenylacetaldehyde + Hydrogen peroxide + Ammonia (R04890, EC 1.4.3.4). Catalysed by monoamine oxidase: 117289023, 117292672, 117298441, 117299418, 117302871, 117302882.
  3-Methoxy-4-hydroxyphenylacetaldehyde => Homovanillate. 3-Methoxy-4-hydroxyphenylacetaldehyde + NAD+ + H2O <=> Homovanillate + NADH + H+ (R04888, EC 1.2.1.5). Catalysed by aldehyde dehydrogenase (NAD(P)+): 117299256.
  3-Methoxy-4-hydroxyphenylacetaldehyde => Homovanillate. 3-Methoxy-4-hydroxyphenylacetaldehyde + NADP+ + H2O <=> Homovanillate + NADPH + H+ (R04889, EC 1.2.1.5). Catalysed by aldehyde dehydrogenase (NAD(P)+): 117299256.
  L-Noradrenaline => 3,4-Dihydroxymandelaldehyde. L-Noradrenaline + H2O + Oxygen <=> 3,4-Dihydroxymandelaldehyde + Ammonia + Hydrogen peroxide (R02532, EC 1.4.3.4). Catalysed by monoamine oxidase: 117289023, 117292672, 117298441, 117299418, 117302871, 117302882.
  3,4-Dihydroxymandelaldehyde <=> 3,4-Dihydroxymandelate. 3,4-Dihydroxymandelaldehyde + NAD+ + H2O <=> 3,4-Dihydroxymandelate + NADH + H+ (R04882, EC 1.2.1.5). Catalysed by aldehyde dehydrogenase (NAD(P)+): 117299256.
  3,4-Dihydroxymandelate <=> 3-Methoxy-4-hydroxymandelate. S-Adenosyl-L-methionine + 3,4-Dihydroxymandelate <=> S-Adenosyl-L-homocysteine + 3-Methoxy-4-hydroxymandelate (R04887, EC 2.1.1.6). Catalysed by catechol O-methyltransferase: 117293073, 117293648.
  3,4-Dihydroxymandelaldehyde <=> 3,4-Dihydroxymandelate. 3,4-Dihydroxymandelaldehyde + NADP+ + H2O <=> 3,4-Dihydroxymandelate + NADPH + H+ (R04883, EC 1.2.1.5). Catalysed by aldehyde dehydrogenase (NAD(P)+): 117299256.
  L-Noradrenaline => L-Normetanephrine. S-Adenosyl-L-methionine + L-Noradrenaline <=> S-Adenosyl-L-homocysteine + L-Normetanephrine (R02534, EC 2.1.1.6). Catalysed by catechol O-methyltransferase: 117293073, 117293648.
  L-Normetanephrine => 3-Methoxy-4-hydroxyphenylglycolaldehyde. L-Normetanephrine + H2O + Oxygen <=> 3-Methoxy-4-hydroxyphenylglycolaldehyde + Ammonia + Hydrogen peroxide (R04893, EC 1.4.3.4). Catalysed by monoamine oxidase: 117289023, 117292672, 117298441, 117299418, 117302871, 117302882.
  3-Methoxy-4-hydroxyphenylglycolaldehyde => 3-Methoxy-4-hydroxymandelate. 3-Methoxy-4-hydroxyphenylglycolaldehyde + NAD+ + H2O <=> 3-Methoxy-4-hydroxymandelate + NADH + H+ (R04891, EC 1.2.1.5). Catalysed by aldehyde dehydrogenase (NAD(P)+): 117299256.
  3-Methoxy-4-hydroxyphenylglycolaldehyde => 3-Methoxy-4-hydroxymandelate. 3-Methoxy-4-hydroxyphenylglycolaldehyde + NADP+ + H2O <=> 3-Methoxy-4-hydroxymandelate + NADPH + H+ (R04892, EC 1.2.1.5). Catalysed by aldehyde dehydrogenase (NAD(P)+): 117299256.
  L-Adrenaline => 3,4-Dihydroxymandelaldehyde. L-Adrenaline + H2O + Oxygen <=> 3,4-Dihydroxymandelaldehyde + Methylamine + Hydrogen peroxide (R02919, EC 1.4.3.4). Catalysed by monoamine oxidase: 117289023, 117292672, 117298441, 117299418, 117302871, 117302882.
  L-Adrenaline => L-Metanephrine. S-Adenosyl-L-methionine + L-Adrenaline <=> S-Adenosyl-L-homocysteine + L-Metanephrine (R02920, EC 2.1.1.6). Catalysed by catechol O-methyltransferase: 117293073, 117293648.
  L-Metanephrine => 3-Methoxy-4-hydroxyphenylglycolaldehyde. L-Metanephrine + H2O + Oxygen <=> 3-Methoxy-4-hydroxyphenylglycolaldehyde + Hydrogen peroxide + Methylamine (R04894, EC 1.4.3.4). Catalysed by monoamine oxidase: 117289023, 117292672, 117298441, 117299418, 117302871, 117302882.
  3,4-Dihydroxyphenylethyleneglycol <=> 3,4-Dihydroxymandelaldehyde. 3,4-Dihydroxyphenylethyleneglycol + NAD+ <=> 3,4-Dihydroxymandelaldehyde + NADH + H+ (R04880, EC 1.1.1.1). Catalysed by S-(hydroxymethyl)glutathione dehydrogenase / alcohol dehydrogenase: 117304021.
  3,4-Dihydroxyphenylethyleneglycol => 3-Methoxy-4-hydroxyphenylethyleneglycol. S-Adenosyl-L-methionine + 3,4-Dihydroxyphenylethyleneglycol <=> S-Adenosyl-L-homocysteine + 3-Methoxy-4-hydroxyphenylethyleneglycol (R04881, EC 2.1.1.6). Catalysed by catechol O-methyltransferase: 117293073, 117293648.

Modules complete in this genome:
  Tyrosine degradation, tyrosine => homogentisate (M00044)
